MapMan bin: Cell cycle organisation > cytokinesis > preprophase microtubule organization > TON1-TRM-PP2A (TTP) preprophase band formation complex
Species: Avicennia marina
Database: MapMan bin assignment (PLAZA 5.0)
Identifier: 13.4.1.2
Parent bin: Cell cycle organisation > cytokinesis > preprophase microtubule organization
Child terms with annotated genes: Cell cycle organisation > cytokinesis > preprophase microtubule organization > TON1-TRM-PP2A (TTP) preprophase band formation complex > component TON1 (2); Cell cycle organisation > cytokinesis > preprophase microtubule organization > TON1-TRM-PP2A (TTP) preprophase band formation complex > component TRM (5); Cell cycle organisation > cytokinesis > preprophase microtubule organization > TON1-TRM-PP2A (TTP) preprophase band formation complex > catalytic component PP2A-phosphatase (8); Cell cycle organisation > cytokinesis > preprophase microtubule organization > TON1-TRM-PP2A (TTP) preprophase band formation complex > scaffolding component PP2A-phosphatase (2); Cell cycle organisation > cytokinesis > preprophase microtubule organization > TON1-TRM-PP2A (TTP) preprophase band formation complex > PP2A-phosphatase regulatory component TON2/FASS (1)

Cell cycle organisation > cytokinesis > preprophase microtubule organization > TON1-TRM-PP2A (TTP) preprophase band formation complex > component TON1 (2):
- MSTRG.27450
- MSTRG.9196

Cell cycle organisation > cytokinesis > preprophase microtubule organization > TON1-TRM-PP2A (TTP) preprophase band formation complex > component TRM (5):
- MSTRG.23879
- MSTRG.2993
- MSTRG.3361
- MSTRG.4485
- MSTRG.9596

Cell cycle organisation > cytokinesis > preprophase microtubule organization > TON1-TRM-PP2A (TTP) preprophase band formation complex > catalytic component PP2A-phosphatase (8):
MSTRG.17076, MSTRG.18867, MSTRG.20620, MSTRG.2370, MSTRG.28105, MSTRG.4995, MSTRG.652, MSTRG.7845

Cell cycle organisation > cytokinesis > preprophase microtubule organization > TON1-TRM-PP2A (TTP) preprophase band formation complex > scaffolding component PP2A-phosphatase (2):
MSTRG.13514, MSTRG.822

Cell cycle organisation > cytokinesis > preprophase microtubule organization > TON1-TRM-PP2A (TTP) preprophase band formation complex > PP2A-phosphatase regulatory component TON2/FASS (1):
MSTRG.28019
